A KEGG organism pathway
Organism: Yersinia rohdei (Prokaryotes > Bacteria > Enterobacteria > Yersinia)
Derived from the reference map by orthology, which does not show that the pathway is active here.

## Reaction sequence 1 (genes listed for only part of it)
Step 1: Sulfur-carrier protein => Adenylyl-[sulfur-carrier protein]. Sulfur-carrier protein + ATP <=> Adenylyl-[sulfur-carrier protein] + Diphosphate (R07459, EC 2.7.7.73). Catalysed by sulfur carrier protein ThiS adenylyltransferase: CH64_2889.
Step 2: Adenylyl-[sulfur-carrier protein] => Thiocarboxy-[sulfur-carrier protein]. [Enzyme]-S-sulfanylcysteine + Adenylyl-[sulfur-carrier protein] + Reduced acceptor <=> AMP + Thiocarboxy-[sulfur-carrier protein] + [Enzyme]-cysteine + Acceptor (R07461, EC 2.8.1.4). Catalysed by tRNA uracil 4-sulfurtransferase: thiI (CH64_3562).
Step 3: New starting compound: L-Tyrosine => Iminoglycine. L-Tyrosine + S-Adenosyl-L-methionine + Reduced acceptor <=> Iminoglycine + 4-Cresol + 5'-Deoxyadenosine + L-Methionine + Acceptor (R10246, EC 4.1.99.19). Catalysed by 2-iminoacetate synthase: thiH (CH64_2886).
Step 4: 1-Deoxy-D-xylulose 5-phosphate + Iminoglycine + Thiocarboxy-[sulfur-carrier protein] => 2-[(2R,5Z)-2-Carboxy-4-methylthiazol-5(2H)-ylidene]ethyl phosphate. 1-Deoxy-D-xylulose 5-phosphate + Iminoglycine + Thiocarboxy-[sulfur-carrier protein] <=> 2-[(2R,5Z)-2-Carboxy-4-methylthiazol-5(2H)-ylidene]ethyl phosphate + Sulfur-carrier protein + 2 H2O (R10247, EC 2.8.1.10). Catalysed by thiazole synthase: CH64_2887.
Step 5: 2-[(2R,5Z)-2-Carboxy-4-methylthiazol-5(2H)-ylidene]ethyl phosphate => 2-(2-Carboxy-4-methylthiazol-5-yl)ethyl phosphate. Reaction R09977. No gene is listed for this step.
Step 6: New starting compound: Aminoimidazole ribotide => 4-Amino-2-methyl-5-(phosphooxymethyl)pyrimidine. Aminoimidazole ribotide + S-Adenosyl-L-methionine <=> 4-Amino-2-methyl-5-(phosphooxymethyl)pyrimidine + 5'-Deoxyadenosine + L-Methionine + Formate + CO (R03472, EC 4.1.99.17). Catalysed by phosphomethylpyrimidine synthase: thiC (CH64_2891).
Step 7: 4-Amino-2-methyl-5-(phosphooxymethyl)pyrimidine => 4-Amino-5-hydroxymethyl-2-methylpyrimidine diphosphate. ATP + 4-Amino-2-methyl-5-(phosphooxymethyl)pyrimidine <=> ADP + 4-Amino-5-hydroxymethyl-2-methylpyrimidine diphosphate (R04509, EC 2.7.4.7). Catalysed by hydroxymethylpyrimidine/phosphomethylpyrimidine kinase: thiD (CH64_1450).
Step 8: 4-Amino-5-hydroxymethyl-2-methylpyrimidine diphosphate + 2-(2-Carboxy-4-methylthiazol-5-yl)ethyl phosphate => Thiamin monophosphate. 4-Amino-5-hydroxymethyl-2-methylpyrimidine diphosphate + 2-(2-Carboxy-4-methylthiazol-5-yl)ethyl phosphate <=> Thiamin monophosphate + Diphosphate + CO2 (R10712, EC 2.5.1.3). Catalysed by thiamine-phosphate pyrophosphorylase: thiE (CH64_2890).
Step 9: Thiamin monophosphate => Thiamin diphosphate. ATP + Thiamin monophosphate <=> ADP + Thiamin diphosphate (R00617, EC 2.7.4.16). Catalysed by thiamine-monophosphate kinase: thiL (CH64_3557).

## Reaction sequence 2
Step 1: 5-(2-Hydroxyethyl)-4-methylthiazole => 4-Methyl-5-(2-phosphooxyethyl)thiazole. ATP + 5-(2-Hydroxyethyl)-4-methylthiazole <=> ADP + 4-Methyl-5-(2-phosphooxyethyl)thiazole (R04448, EC 2.7.1.50). Catalysed by hydroxyethylthiazole kinase: thiM (CH64_1939).
Step 2: New starting compound: 4-Amino-5-hydroxymethyl-2-methylpyrimidine => 4-Amino-2-methyl-5-(phosphooxymethyl)pyrimidine. ATP + 4-Amino-5-hydroxymethyl-2-methylpyrimidine <=> ADP + 4-Amino-2-methyl-5-(phosphooxymethyl)pyrimidine (R03471, EC 2.7.1.49). Catalysed by hydroxymethylpyrimidine/phosphomethylpyrimidine kinase: thiD.
Step 3: 4-Amino-2-methyl-5-(phosphooxymethyl)pyrimidine => 4-Amino-5-hydroxymethyl-2-methylpyrimidine diphosphate. Reaction R04509 (thiD), as in step 7 of reaction sequence 1.
Step 4: 4-Amino-5-hydroxymethyl-2-methylpyrimidine diphosphate + 4-Methyl-5-(2-phosphooxyethyl)thiazole => Thiamin monophosphate. 4-Amino-5-hydroxymethyl-2-methylpyrimidine diphosphate + 4-Methyl-5-(2-phosphooxyethyl)thiazole <=> Diphosphate + Thiamin monophosphate (R03223, EC 2.5.1.3). Catalysed by thiamine-phosphate pyrophosphorylase: thiE.

## Further reactions
- Thiamin monophosphate => Thiamine. Thiamin monophosphate + H2O <=> Thiamine + Orthophosphate (R02135, EC 3.1.3.1, 3.1.3.100). Catalysed by alkaline phosphatase: phoA (CH64_611); ribosome biogenesis GTPase / thiamine phosphate phosphatase: rsgA (CH64_2995).
- Thiamin diphosphate => Thiamin monophosphate. Thiamin diphosphate + H2O <=> Thiamin monophosphate + Orthophosphate (R00615, EC 3.6.1.-). Catalysed by ribosome biogenesis GTPase / thiamine phosphate phosphatase: rsgA.
- Thiamin diphosphate => Thiamin triphosphate. Thiamin diphosphate + ADP <=> Thiamin triphosphate + AMP (R11319, EC 2.7.4.3). Catalysed by adenylate kinase: adk (CH64_3618).
- Thiamine => Thiamin monophosphate. ATP + Thiamine <=> ADP + Thiamin monophosphate (R02134, EC 2.7.1.89). Catalysed by thiamine kinase: thiK (CH64_918).
- D-Glyceraldehyde 3-phosphate + Pyruvate => 1-Deoxy-D-xylulose 5-phosphate. Pyruvate + D-Glyceraldehyde 3-phosphate <=> 1-Deoxy-D-xylulose 5-phosphate + CO2 (R05636, EC 2.2.1.7). Catalysed by 1-deoxy-D-xylulose-5-phosphate synthase: dxs (CH64_3559).
- [Enzyme]-cysteine + L-Cysteine => [Enzyme]-S-sulfanylcysteine. [Enzyme]-cysteine + L-Cysteine <=> [Enzyme]-S-sulfanylcysteine + L-Alanine (R07460, EC 2.8.1.7). Catalysed by cysteine desulfurase: iscS (CH64_1482).

Name of this pathway: Thiamine metabolism - Yersinia rohdei
KEGG pathway yro00730
Class: Metabolism > Metabolism of cofactors and vitamins

## Modules complete in this genome
- Thiamine biosynthesis, prokaryotes, AIR (+ DXP/tyrosine) => TMP/TPP (M00127)
- Thiamine salvage pathway, HMP/HET => TMP (M00899)
